Proline biosynthesis in Methanocella arvoryzae MRE50

Genome GCF_000063445.1 (Euryarchaeota); 1 of 4 orthologous groups present.

- OCDMu, Ornithine cyclodeaminase (COG2423; EC 4.3.1.12): RCI_RS07065 (WP_012035724.1, 323 aa)
Not found in this genome: ProB (COG0263), ProA (COG0014), ProC (COG0345)
